One subsystem of AGORA2 Shigella sonnei 3226 85, a genome-scale metabolic model of Shigella sonnei 3226 85, version 2.01: 31 reactions and 27 genes.

1. 5-deoxyadenosine nuclosidase
   5-Deoxyadenosine + Water -> 5-deoxyribose + Adenine  (cytosol)

2. acetylglutamate kinase, EC 2.7.2.8
   N-acetyl-L-glutamate(2-) + ATP -> N-acetyl-L-gamma-glutamyl phosphate(3-) + ADP  (cytosol)
   Genes: Shigella_sonnei_3226_85__.RAST.CDS.1194

3. acetylornithine transaminase, EC 2.6.1.11
   N(2)-acetyl-L-ornithine + 2-Oxoglutarate <-> 2-acetamido-5-oxopentanoate + L-glutamate  (cytosol)
   Genes: Shigella_sonnei_3226_85__.RAST.CDS.4507

4. glutamate 5-kinase, EC 2.7.2.11
   ATP + L-glutamate -> ADP + L-Glutamate 5-phosphate  (cytosol)
   Genes: Shigella_sonnei_3226_85__.RAST.CDS.714

5. Glutamate-5-semialdehyde dehydrogenase, reversible, EC 1.2.1.41
   L-Glutamate 5-phosphate + proton + Nicotinamide adenine dinucleotide phosphate - reduced <-> L-Glutamate 5-semialdehyde + Nicotinamide adenine dinucleotide phosphate + hydrogenphosphate  (cytosol)
   Genes: Shigella_sonnei_3226_85__.RAST.CDS.715

6. Adenosylmethionine Decarboxylase, EC 4.1.1.50
   S-Adenosyl-L-methionine + proton -> S-Adenosylmethioninamine + Carbon dioxide  (cytosol)
   Genes: Shigella_sonnei_3226_85__.RAST.CDS.487

7. allophanate hydrolase, EC 3.5.1.54
   Allophanate + Water + 3 proton -> 2 Carbon dioxide + 2 Ammonium  (cytosol)
   Genes: Shigella_sonnei_3226_85__.RAST.CDS.1083 and Shigella_sonnei_3226_85__.RAST.CDS.1084

8. amidase, EC 3.5.1.4
   4-Guanidinobutanamide + Water -> 4-Guanidinobutanoate + Ammonium  (cytosol)
   Genes: Shigella_sonnei_3226_85__.RAST.CDS.670

9. amidase, EC 3.5.1.4
   Water + 2-Phenylacetamide -> Ammonium + phenylacetate  (cytosol)
   Genes: Shigella_sonnei_3226_85__.RAST.CDS.670

10. amidase, EC 3.5.1.4
   Acetamide + Water -> Acetate + Ammonium  (cytosol)
   Genes: Shigella_sonnei_3226_85__.RAST.CDS.670

11. amidase, EC 3.5.1.4
   Acrylamide + Water -> acrylate + Ammonium  (cytosol)
   Genes: Shigella_sonnei_3226_85__.RAST.CDS.670

12. arginine decarboxylase, EC 4.1.1.19
   L-arginine + proton -> agmatinium(2+) + Carbon dioxide  (cytosol)
   Genes: Shigella_sonnei_3226_85__.RAST.CDS.5345 or Shigella_sonnei_3226_85__.RAST.CDS.4065

13. agmatinase, EC 3.5.3.11
   agmatinium(2+) + Water -> Putrescine + Urea  (cytosol)
   Genes: Shigella_sonnei_3226_85__.RAST.CDS.4064

14. Putrescine Transaminase, EC 2.6.1.29
   2-Oxoglutarate + Putrescine -> 4-Aminobutanal + L-glutamate  (cytosol)
   Genes: Shigella_sonnei_3226_85__.RAST.CDS.4216

15. Arginine succinyltransferase, EC 2.3.1.109
   L-arginine + Succinyl-CoA -> Coenzyme A + proton + N2-Succinyl-L-arginine  (cytosol)
   Genes: Shigella_sonnei_3226_85__.RAST.CDS.2024

16. Succinylarginine dihydrolase, EC 2.6.1.69
   2 Water + 2 proton + N2-Succinyl-L-arginine -> Carbon dioxide + 2 Ammonium + N2-Succinyl-L-ornithine  (cytosol)
   Genes: Shigella_sonnei_3226_85__.RAST.CDS.2027

17. Succinylornithine transaminase, EC 2.6.1.81
   2-Oxoglutarate + N2-Succinyl-L-ornithine -> L-glutamate + N2-Succinyl-L-glutamate 5-semialdehyde  (cytosol)
   Genes: Shigella_sonnei_3226_85__.RAST.CDS.2023

18. Succinylglutamic semialdehyde dehydrogenase, EC 1.2.1.71
   Water + Nicotinamide adenine dinucleotide + N2-Succinyl-L-glutamate 5-semialdehyde -> 2 proton + Nicotinamide adenine dinucleotide - reduced + N2-Succinyl-L-glutamate  (cytosol)
   Genes: Shigella_sonnei_3226_85__.RAST.CDS.2025 or Shigella_sonnei_3226_85__.RAST.CDS.2026

19. Succinylglutamate desuccinylase, EC 3.5.1.96
   Water + N2-Succinyl-L-glutamate -> L-glutamate + Succinate  (cytosol)
   Genes: Shigella_sonnei_3226_85__.RAST.CDS.2028

20. Carbamate kinase
   ATP + Carbon dioxide + Ammonium -> ADP + Carbamoyl phosphate + 2 proton  (cytosol)
   Genes: Shigella_sonnei_3226_85__.RAST.CDS.748 or Shigella_sonnei_3226_85__.RAST.CDS.943

21. L-Erythro-4-Hydroxyglutamate:2-Oxoglutarate Aminotransferase, EC 2.6.1.1
   2-Oxoglutarate + erythro-4-hydroxy-L-glutamate(1-) -> 4-hydroxy-2-oxoglutarate(2-) + L-glutamate  (cytosol)
   Genes: Shigella_sonnei_3226_85__.RAST.CDS.1496

22. 2-dehydro-3-deoxy-phosphogluconate aldolase, EC 4.1.2.14
   4-hydroxy-2-oxoglutarate(2-) <-> glyoxylate + Pyruvate  (cytosol)
   Genes: Shigella_sonnei_3226_85__.RAST.CDS.1892 and Shigella_sonnei_3226_85__.RAST.CDS.1892

23. gamma-glutamyl-gamma aminobutyric acid dehydrogenase, EC 1.2.1.-
   gamma-glutamyl-gamma-butyraldehyde + Water + Nicotinamide adenine dinucleotide phosphate <-> gamma-glutamyl-gamma aminobutyric acid + 2 proton + Nicotinamide adenine dinucleotide phosphate - reduced  (cytosol)
   Genes: Shigella_sonnei_3226_85__.RAST.CDS.2613

24. Gamma-glutamyl-gamma aminobutyric acid dehydrogenase, NAD, EC 1.2.1.-
   gamma-glutamyl-gamma-butyraldehyde + Water + Nicotinamide adenine dinucleotide <-> gamma-glutamyl-gamma aminobutyric acid + 2 proton + Nicotinamide adenine dinucleotide - reduced  (cytosol)
   Genes: Shigella_sonnei_3226_85__.RAST.CDS.2613

25. methylthioadenosine nucleosidase, EC 3.2.2.16
   5-Methylthioadenosine + Water -> 5-Methylthio-D-ribose + Adenine  (cytosol)
   Genes: Shigella_sonnei_3226_85__.RAST.CDS.539 and Shigella_sonnei_3226_85__.RAST.CDS.539

26. L-ProlineNADP+ 5-oxidoreductase, EC 1.5.1.2
   Nicotinamide adenine dinucleotide phosphate + L-proline <-> 1-Pyrroline-5-carboxylate + 2 proton + Nicotinamide adenine dinucleotide phosphate - reduced  (cytosol)
   Genes: Shigella_sonnei_3226_85__.RAST.CDS.775

27. L-ProlineNAD+ 5-Oxidoreductase, EC 1.5.1.2, 1.5.99.8
   Nicotinamide adenine dinucleotide + L-proline -> 1-Pyrroline-5-carboxylate + 2 proton + Nicotinamide adenine dinucleotide - reduced  (cytosol)
   Genes: Shigella_sonnei_3226_85__.RAST.CDS.775

28. Proline Dehydrogenase, EC 1.5.-.-, 1.5.99.8
   Flavin adenine dinucleotide oxidized + L-proline -> 1-Pyrroline-5-carboxylate + Flavin adenine dinucleotide reduced + proton  (cytosol)
   Genes: Shigella_sonnei_3226_85__.RAST.CDS.1606

29. Proline dehydrogenase (trans-4-Hydroxy-L-proline), EC 1.5.99.8
   trans-4-hydroxy-L-proline + Flavin adenine dinucleotide oxidized <-> L-1-Pyrroline-3-hydroxy-5-carboxylate + Flavin adenine dinucleotide reduced + proton  (cytosol)
   Genes: Shigella_sonnei_3226_85__.RAST.CDS.1606

30. Glutathionylspermidine amidase, EC 3.5.1.78
   Glutathionylspermidine + Water -> Reduced glutathione + Spermidine  (cytosol)
   Genes: Shigella_sonnei_3226_85__.RAST.CDS.4132

31. Glutathionylspermidine synthetase, EC 6.3.1.8
   ATP + Reduced glutathione + Spermidine -> ADP + Glutathionylspermidine + proton + hydrogenphosphate  (cytosol)
   Genes: Shigella_sonnei_3226_85__.RAST.CDS.4132

Subsystem: Arginine and proline metabolism